Pantoea.stewartii_model (LanCong07/maize), a genome-scale metabolic model of Pantoea stewartii: subsystems with one or two reactions
The model file names no subsystems; reactions are grouped by the subsystem or pathway that their identifiers have in BiGG, VMH, KEGG or MetaCyc, so a group may be only a fragment of its pathway.

Fructose and mannose metabolism
1. A6PAG
   ATP + D-Galactose => ADP + D-Galactose 6-phosphate + H+  (cytosol)

Fatty Acid Degradation
1. Acyl-CoA dehydrogenase (octanoyl-CoA) (ACOAD3), EC 1.3.99.3
   Nicotinamide adenine dinucleotide + Octanoyl-CoA (n-C8:0CoA) <=> H+ + Nicotinamide adenine dinucleotide - reduced + Trans-Oct-2-enoyl-CoA  (cytosol)

Pyruvate metabolism
1. ADCi
   Acetoacetate + H+ => Acetone + CO2  (cytosol)
2. Pyruvate formate lyase (PFL), EC 2.3.1.54
   Coenzyme A + Pyruvate => Acetyl-CoA + Formate  (cytosol)
   Genes: bin2_fa_37

Ubiquinone and other terpenoid-quinone biosynthesis
1. AMMQLT8_2
   2-Demethylmenaquinol 8 + S-Adenosyl-L-methionine => S-Adenosyl-L-homocysteine + 3 H+ + Menaquinone 8  (cytosol)

Cysteine Metabolism
1. Alanyl aminopeptidase (cys-gly) (AMPTASECG), EC 3.4.11.1, 3.4.11.2, 3.4.11.23, 3.4.13.-, 3.4.13.18
   Cys Gly + H2O => L-Cysteine + Glycine  (cytosol)
   Genes: bin2_fa_22

Purine metabolism
1. ANTDR
   ATP + Reduced FMN => DATP + FMN C17H19N4O9P + H2O  (cytosol)
2. RNTR2_2
   Reduced FMN + GTP => DGTP + FMN C17H19N4O9P + H2O  (cytosol)

Alanine and Aspartate Metabolism
1. Aspartate transaminase (ASPTA), EC 2.6.1.1
   2-Oxoglutarate + L-Aspartate <=> L-Glutamate + Oxaloacetate  (cytosol)

Starch and sucrose metabolism
1. Beta-glucosidase (BGLA), EC 3.2.1.21, 3.2.1.74
   Cellobiose + H2O <=> 2 D-Glucose  (cytosol)

ROS Detoxification
1. Catalase (CAT), EC 1.11.1.21, 1.11.1.6
   2 Hydrogen peroxide => 2 H2O + O2  (cytosol)

Nitrogen metabolism
1. Carbamate kinase (CBMKr), EC 2.7.2.2
   ATP + CO2 + Ammonium <=> ADP + Carbamoyl phosphate + 2 H+  (cytosol)
2. Nitrite Reductase (Menaquinole-8, periplasm) (NTRIR4pp)
   2 H+ [periplasm] + 3 Menaquinol 8 [cytosol] + Nitrite [periplasm] => 2 H2O [periplasm] + 3 Menaquinone 8 [cytosol] + Ammonium [periplasm]

Formaldehyde Metabolism
1. Formaldehyde dismutase (FALDM)
   2 Formaldehyde + H2O => Formate + H+ + Methanol  (cytosol)

Methane metabolism
1. Formate dehydrogenase (FDH), EC 1.2.1.2
   Formate + Nicotinamide adenine dinucleotide => CO2 + Nicotinamide adenine dinucleotide - reduced  (cytosol)
   Genes: bin2_fa_10

Iron uptake and metabolism
1. Ferripyoverdine complex formation  P putida KT2440 specific (FE3PYOVDL2)
   Iron (Fe3+) + Pyoverdine P putida specific <=> Ferrypyoverdine P putida KT2440 specific  (extracellular space)
   Genes: none (spontaneous)

Folate Metabolism
1. Formate-tetrahydrofolate ligase (FTHFLi), EC 6.3.4.3
   ATP + Formate + 5,6,7,8-Tetrahydrofolate => 10-Formyltetrahydrofolate + ADP + Phosphate  (cytosol)
2. Glycine Cleavage System (GLYCL), EC 1.4.4.2, 1.8.1.4, 2.1.2.10
   Glycine + Nicotinamide adenine dinucleotide + 5,6,7,8-Tetrahydrofolate => CO2 + 5,10-Methylenetetrahydrofolate + Nicotinamide adenine dinucleotide - reduced + Ammonium  (cytosol)
   Genes: bin2_fa_19

Glycine and Serine Metabolism
1. Glycine hydroxymethyltransferase, reversible (GHMT2r), EC 2.1.2.1
   L-Serine + 5,6,7,8-Tetrahydrofolate <=> Glycine + H2O + 5,10-Methylenetetrahydrofolate  (cytosol)
2. Sarcosine oxidase (SARCOX), EC 1.5.3.1
   H2O + O2 + Sarcosine => Formaldehyde + Glycine + Hydrogen peroxide  (cytosol)
   Genes: bin2_fa_18

Glutamate metabolism
1. Glutamine synthetase (GLNS), EC 6.3.1.2
   ATP + L-Glutamate + Ammonium => ADP + L-Glutamine + H+ + Phosphate  (cytosol)
   Genes: bin2_fa_23

Butanoate metabolism
1. 3-Hydroxybutanoyl-CoA:NADP+ oxidoreductase (HBCO_nadp), EC 1.1.1.157, 1.1.1.35
   Acetoacetyl-CoA + H+ + Nicotinamide adenine dinucleotide phosphate - reduced <=> (S)-3-Hydroxybutanoyl-CoA + Nicotinamide adenine dinucleotide phosphate  (cytosol)
2. HCO3 equilibration reaction (HCO3E), EC 4.2.1.1
   CO2 + H2O <=> H+ + Bicarbonate  (cytosol)
   Genes: none (spontaneous)

Cholesterol metabolism
1. Hydroxymethylglutaryl CoA synthase (HMGCOAS), EC 2.3.3.10
   Acetoacetyl-CoA + Acetyl-CoA + H2O => Coenzyme A + H+ + Hydroxymethylglutaryl CoA  (cytosol)

Lipid Metabolism
1. NAD diphosphatase, peroxisomal (NADDPp_1)
   H2O + Nicotinamide adenine dinucleotide <=> AMP + NMN + 2 H+  (cytosol)

Nucleotides and nucleic acids
1. NAD kinase  GTP (NADK1), EC 2.7.1.23
   GTP + Nicotinamide adenine dinucleotide => GDP + H+ + Nicotinamide adenine dinucleotide phosphate  (cytosol)

Central Metabolism
1. 3-oxoacid CoA-transferase (Succinyl-CoA: acetoacetate) (OCOAT1), EC 2.8.3.5
   Acetoacetate + Succinyl-CoA <=> Acetoacetyl-CoA + Succinate  (cytosol)

Glycolysis
1. PDH2
   Coenzyme A + FMN C17H19N4O9P + H+ + Pyruvate => Acetyl-CoA + CO2 + Reduced FMN  (cytosol)

Anaplerotic Reactions
1. Phosphoenolpyruvate carboxylase (PPC), EC 4.1.1.31
   CO2 + H2O + Phosphoenolpyruvate => H+ + Oxaloacetate + Phosphate  (cytosol)
   Genes: bin2_fa_35

Inorganic polyphosphates metabolism
1. Polyphosphate utilization  GDP dependent (PPK50_B)
   47 GDP + Polyphosphate 50 => 47 GTP + Inorganic triphosphate  (cytosol)
2. Polyphosphate kinase  PolyP synthesis (PPK50r)
   47 ATP + Inorganic triphosphate <=> 47 ADP + Polyphosphate 50  (cytosol)

Vitamins and Cofactor Biosynthesis
1. Phosphopantothenate-cysteine ligase (PPNCL), EC 6.3.2.5
   D-4'-Phosphopantothenate + CTP + L-Cysteine => N-((R)-4-Phosphopantothenoyl)-L-cysteine + CDP + H+ + Phosphate  (cytosol)

Purine metabolism (De novo)
1. Phosphoribosylformylglycinamidine cyclo-ligase (PRFGCL), EC 6.3.3.1
   ATP + 2-(Formamido)-N1-(5-phospho-D-ribosyl)acetamidine => ADP + 5-amino-1-(5-phospho-D-ribosyl)imidazole + Phosphate + H+  (cytosol)

Histidine metabolism
1. Phosphoribosylpyrophosphate synthetase (PRPPS), EC 2.7.6.1
   ATP + Alpha-D-Ribose 5-phosphate <=> AMP + H+ + 5-Phospho-alpha-D-ribose 1-diphosphate  (cytosol)

Translation
1. Pseudouridylate synthase (PSUDS)
   Alpha-D-Ribose 5-phosphate + Uracil => H2O + Pseudouridine 5 phosphate  (cytosol)

Pyrimidine metabolism
1. RNTR3_2
   CTP + Reduced FMN => DCTP + FMN C17H19N4O9P + H2O  (cytosol)

FUM transport
1. Succinate:fumarate antiporter (SUCFUMt)
   Fumarate [extracellular space] + Succinate [cytosol] <=> Fumarate [cytosol] + Succinate [extracellular space]

Folate biosynthesis
1. 5,6,7,8-Tetrahydrofolate:NAD+ oxidoreductase (THFOR1), EC 1.5.1.3
   Folate + 2 H+ + 2 Nicotinamide adenine dinucleotide - reduced => 2 Nicotinamide adenine dinucleotide + 5,6,7,8-Tetrahydrofolate  (cytosol)

Thiamine metabolism
1. Thiamin phosphatase (THMP), EC 3.1.3.2
   H2O + Thiamin monophosphate => Phosphate + Thiamin  (cytosol)

Valine, leucine, and isoleucine metabolism
1. L-threonine deaminase (THRD_L), EC 4.3.1.19
   L-Threonine => 2-Oxobutanoate + Ammonium  (cytosol)

Thiamin Biosynthesis
1. THZSN
   L-Cysteine + 1-deoxy-D-xylulose + L-Tyrosine => 4-Hydroxy-benzyl alcohol + 4-Methyl-5-(2-hydroxyethyl)-thiazole + CO2 + H2O + 2 H+ + Ammonium + Pyruvate  (cytosol)

PEP-dependent transporter
1. UACCpts
   H2O [cytosol] + Phosphoenolpyruvate [cytosol] + UDP-N-acetyl-3-O-(1-carboxyvinyl)-D-glucosamine [extracellular space] => 3 H+ [cytosol] + Phosphate [cytosol] + Pyruvate [cytosol] + UDP-N-acetyl-3-O-(1-carboxyvinyl)-D-glucosamine [cytosol]

Aminosugar metabolism
1. UDP-N-acetyl-D-glucosamine 2-epimerase (Hydrolysis) (UAG2EMA), EC 3.2.1.183, 5.1.3.14, 5.1.3.7
   H2O + UDP-N-acetyl-D-glucosamine <=> N-Acetyl-D-mannosamine + H+ + UDP  (cytosol)

Amino sugar and nucleotide sugar metabolism
1. UAGHD
   H+ + Nicotinamide adenine dinucleotide - reduced + UDP-N-acetyl-3-O-(1-carboxyvinyl)-D-glucosamine => Nicotinamide adenine dinucleotide + UDP-N-acetylmuramate  (cytosol)

Biomass and maintenance functions
1. ATP maintenance requirement (ATPM), EC 3.6.1.15, 3.6.1.3, 3.6.1.5
   ATP + H2O => ADP + H+ + Phosphate  (cytosol)